Organism: Photobacterium aquimaris. Proteins placed by automatic annotation (unreviewed entries).

Sub-pathway: CDP-diacylglycerol from sn-glycerol 3-phosphate
Step 1 of 3: glycerol-3-phosphate 1-O-acyltransferase (EC 2.3.1.15). Genes: plsB (PAQU9191_02859, A0A1Y6L2J8)
  sn-glycerol 3-phosphate + an acyl-CoA = a 1-acyl-sn-glycero-3-phosphate + CoA [RHEA:15325]
Step 2 of 3: 1-acylglycerol-3-phosphate O-acyltransferase (EC 2.3.1.51). Genes: plsC (PAQU9191_03150, A0A1B8I469)
  a 1-acyl-sn-glycero-3-phosphate + an acyl-CoA = a 1,2-diacyl-sn-glycero-3-phosphate + CoA [RHEA:19709]
Step 3 of 3: phosphatidate cytidylyltransferase (EC 2.7.7.41). Genes: cdsA (PAQU9191_03403, A0A1Y6L0X6)
  a 1,2-diacyl-sn-glycero-3-phosphate + CTP + H(+) = a CDP-1,2-diacyl-sn-glycerol + diphosphate [RHEA:16229]

Pathway: CDP-diacylglycerol biosynthesis (phospholipid metabolism) in Photobacterium aquimaris.
